A KEGG organism pathway
Organism: Sphingobacterium psychroaquaticum (Prokaryotes > Bacteria > Bacteroidota > Sphingobacterium)
The steps and any description are KEGG's general ones. This genome's genes are matched to them by orthology.

Reaction sequence 1:
1) Dimethylallyl diphosphate + Isopentenyl diphosphate => Geranyl diphosphate. Dimethylallyl diphosphate + Isopentenyl diphosphate <=> Diphosphate + Geranyl diphosphate (R01658, EC 2.5.1.1). Catalysed by geranylgeranyl diphosphate synthase, type II: E2P86_14595.
2) Geranyl diphosphate + Isopentenyl diphosphate => trans,trans-Farnesyl diphosphate. Geranyl diphosphate + Isopentenyl diphosphate <=> Diphosphate + trans,trans-Farnesyl diphosphate (R02003, EC 2.5.1.10). Catalysed by geranylgeranyl diphosphate synthase, type II: E2P86_14595.
3) trans,trans-Farnesyl diphosphate + Isopentenyl diphosphate => Geranylgeranyl diphosphate. trans,trans-Farnesyl diphosphate + Isopentenyl diphosphate <=> Diphosphate + Geranylgeranyl diphosphate (R02061, EC 2.5.1.29). Catalysed by geranylgeranyl diphosphate synthase, type II: E2P86_14595.

Reaction sequence 2 (genes listed for only part of it):
1) D-Glyceraldehyde 3-phosphate + Pyruvate <=> 1-Deoxy-D-xylulose 5-phosphate. Pyruvate + D-Glyceraldehyde 3-phosphate <=> 1-Deoxy-D-xylulose 5-phosphate + CO2 (R05636, EC 2.2.1.7). Catalysed by 1-deoxy-D-xylulose-5-phosphate synthase: E2P86_18090.
2) 1-Deoxy-D-xylulose 5-phosphate => 2-C-Methyl-D-erythritol 4-phosphate. 2-C-Methyl-D-erythritol 4-phosphate + NADP+ <=> 1-Deoxy-D-xylulose 5-phosphate + NADPH + H+ (R05688, EC 1.1.1.267). Catalysed by 1-deoxy-D-xylulose-5-phosphate reductoisomerase: E2P86_05810.
3) 2-C-Methyl-D-erythritol 4-phosphate => 4-(Cytidine 5'-diphospho)-2-C-methyl-D-erythritol. Reaction R05633. No gene is listed for this step.
4) 4-(Cytidine 5'-diphospho)-2-C-methyl-D-erythritol => 2-Phospho-4-(cytidine 5'-diphospho)-2-C-methyl-D-erythritol. 4-(Cytidine 5'-diphospho)-2-C-methyl-D-erythritol + ATP <=> 2-Phospho-4-(cytidine 5'-diphospho)-2-C-methyl-D-erythritol + ADP (R05634, EC 2.7.1.148). Catalysed by 4-diphosphocytidyl-2-C-methyl-D-erythritol kinase: E2P86_06820.
5) 2-Phospho-4-(cytidine 5'-diphospho)-2-C-methyl-D-erythritol => 2-C-Methyl-D-erythritol 2,4-cyclodiphosphate. 2-Phospho-4-(cytidine 5'-diphospho)-2-C-methyl-D-erythritol <=> 2-C-Methyl-D-erythritol 2,4-cyclodiphosphate + CMP (R05637, EC 4.6.1.12). Catalysed by 2-C-methyl-D-erythritol 2,4-cyclodiphosphate synthase: E2P86_14805.
6) 2-C-Methyl-D-erythritol 2,4-cyclodiphosphate => 1-Hydroxy-2-methyl-2-butenyl 4-diphosphate. 2-C-Methyl-D-erythritol 2,4-cyclodiphosphate + 2 Reduced ferredoxin <=> 1-Hydroxy-2-methyl-2-butenyl 4-diphosphate + H2O + 2 Oxidized ferredoxin (R08689, EC 1.17.7.1). Catalysed by (E)-4-hydroxy-3-methylbut-2-enyl-diphosphate synthase: ispG (E2P86_02940). Alternatively: 1-Hydroxy-2-methyl-2-butenyl 4-diphosphate + H2O + Oxidized flavodoxin <=> 2-C-Methyl-D-erythritol 2,4-cyclodiphosphate + Reduced flavodoxin (R10859, EC 1.17.7.3). Catalysed by (E)-4-hydroxy-3-methylbut-2-enyl-diphosphate synthase: ispG.
7) 1-Hydroxy-2-methyl-2-butenyl 4-diphosphate => Isopentenyl diphosphate. 1-Hydroxy-2-methyl-2-butenyl 4-diphosphate + 2 Reduced ferredoxin + 2 H+ <=> Isopentenyl diphosphate + 2 Oxidized ferredoxin + H2O (R05884, EC 1.17.7.4). Catalysed by 4-hydroxy-3-methylbut-2-en-1-yl diphosphate reductase: E2P86_01355.
8) Isopentenyl diphosphate <=> Dimethylallyl diphosphate (R01123, EC 5.3.3.2). Catalysed by isopentenyl-diphosphate Delta-isomerase: E2P86_10990.

Further reactions:
  Acetyl-CoA <=> Acetoacetyl-CoA. 2 Acetyl-CoA <=> CoA + Acetoacetyl-CoA (R00238, EC 2.3.1.9). Catalysed by acetyl-CoA C-acetyltransferase: E2P86_05430.
  trans-Anhydromevalonate 5-phosphate => Isopentenyl phosphate. trans-Anhydromevalonate 5-phosphate <=> Isopentenyl phosphate + CO2 (R12895, EC 4.1.1.126). Catalysed by flavin prenyltransferase: E2P86_10790.
  1-Hydroxy-2-methyl-2-butenyl 4-diphosphate => Dimethylallyl diphosphate. Dimethylallyl diphosphate + 2 Oxidized ferredoxin + H2O <=> 1-Hydroxy-2-methyl-2-butenyl 4-diphosphate + 2 Reduced ferredoxin + 2 H+ (R08210, EC 1.17.7.4). Catalysed by 4-hydroxy-3-methylbut-2-en-1-yl diphosphate reductase: E2P86_01355.
  trans,trans-Farnesyl diphosphate => di-trans,poly-cis-Undecaprenyl diphosphate. trans,trans-Farnesyl diphosphate + 8 Isopentenyl diphosphate <=> di-trans,poly-cis-Undecaprenyl diphosphate + 8 Diphosphate (R06447, EC 2.5.1.31). Catalysed by undecaprenyl diphosphate synthase: E2P86_05960.
  trans,trans-Farnesyl diphosphate => all-trans-Octaprenyl diphosphate. trans,trans-Farnesyl diphosphate + 5 Isopentenyl diphosphate <=> all-trans-Octaprenyl diphosphate + 5 Diphosphate (R09248, EC 2.5.1.90). Catalysed by octaprenyl-diphosphate synthase: E2P86_02305.

The pathway described above: Terpenoid backbone biosynthesis - Sphingobacterium psychroaquaticum
KEGG pathway spsc00900
Class: Metabolism > Metabolism of terpenoids and polyketides

Terpenoids, also known as isoprenoids, are a large class of natural products consisting of isoprene (C5) units. There are two biosynthetic pathways, the mevalonate pathway and the non-mevalonate pathway or the MEP/DOXP pathway, for the terpenoid building blocks: isopentenyl diphosphate (IPP) and dimethylallyl diphosphate (DMAPP). The action of prenyltransferases then generates higher-order building blocks: geranyl diphosphate (GPP), farsenyl diphosphate (FPP), and geranylgeranyl diphosphate (GGPP), which are the precursors of monoterpenoids (C10), sesquiterpenoids (C15), and diterpenoids (C20), respectively. Condensation of these building blocks gives rise to the precursors of sterols (C30) and carotenoids (C40). The MEP/DOXP pathway is absent in higher animals and fungi, but in green plants the MEP/DOXP and mevalonate pathways co-exist in separate cellular compartments. The MEP/DOXP pathway, operating in the plastids, is responsible for the formation of essential oil monoterpenes and linalyl acetate, some sesquiterpenes, diterpenes, and carotenoids and phytol. The mevalonate pathway, operating in the cytosol, gives rise to triterpenes, sterols, and most sesquiterpenes.

Modules complete in this genome:
  C10-C20 isoprenoid biosynthesis, bacteria (M00364)
